Organism: Setaria viridis
Source: MapMan bin assignment (PLAZA 5.0)

Genes assigned to this bin (8):
- LOC117850743 (tubulin beta-2 chain)
- LOC117837829 (tubulin beta-2 chain)
- LOC117853745 (tubulin beta-1 chain)
- LOC117856123 (tubulin beta-5 chain)
- LOC117836177 (tubulin beta-7 chain)
- Sevir.5G358100
- LOC117851794 (tubulin beta-1 chain)
- LOC117838531 (tubulin beta-3 chain)

MapMan bin: Cytoskeleton organisation > microtubular network > alpha-beta-Tubulin heterodimer > component beta-Tubulin
Identifier: 20.1.1.2
Parent bin: Cytoskeleton organisation > microtubular network > alpha-beta-Tubulin heterodimer
